# Inositol phosphate metabolism - Candidatus Nitrosomarinus catalinensis
KEGG pathway nct00562
Organism: Candidatus Nitrosomarinus catalinensis (Prokaryotes > Archaea > Nitrososphaerota > Nitrosomarinus)
Genes are placed on KEGG's reference pathway by orthology. The organism may not use every step.
Class: Metabolism > Carbohydrate metabolism

Reactions:
- 1D-myo-Inositol 3-phosphate => myo-Inositol. 1D-myo-Inositol 3-phosphate + H2O <=> myo-Inositol + Orthophosphate (R01187, EC 3.1.3.25). Catalysed by myo-inositol-1(or 4)-monophosphatase: suhB_2 (NMSP_1442).
- Inositol 1-phosphate => myo-Inositol. Inositol 1-phosphate + H2O <=> myo-Inositol + Orthophosphate (R01185, EC 3.1.3.25). Catalysed by myo-inositol-1(or 4)-monophosphatase: suhB_2.
- Glycerone phosphate => D-Glyceraldehyde 3-phosphate. D-Glyceraldehyde 3-phosphate <=> Glycerone phosphate (R01015, EC 5.3.1.1). Catalysed by triosephosphate isomerase (TIM): tpiA (NMSP_0970).
- myo-Inositol 4-phosphate => myo-Inositol. myo-Inositol 4-phosphate + H2O <=> myo-Inositol + Orthophosphate (R01186, EC 3.1.3.25). Catalysed by myo-inositol-1(or 4)-monophosphatase: suhB_2.
- D-Glucose 6-phosphate <=> 1D-myo-Inositol 3-phosphate (R07324, EC 5.5.1.4). Catalysed by myo-inositol-1-phosphate synthase: NMSP_1039.
